Gut microbiome atlas model msp_0807: Aminoacyl-tRNA biosynthesis
Organism: unclassified Clostridiales 4 (metagenomic species pangenome msp_0807)
18 reactions.
The model file names no subsystems; reactions are grouped by the subsystem or pathway that their identifiers have in BiGG, VMH, KEGG or MetaCyc, so a group may be only a fragment of its pathway.

- ATP + H+ + L-Tyrosine + tRNA(Tyr) -> PPi + AMP + L-Tyrosyl-tRNA(Tyr) in the cytosol. L-Tyrosine:tRNA(Tyr) ligase (AMP-forming) (EC 6.1.1.1), no gene assigned.
- ATP + L-Alanine + H+ + tRNA(Ala) -> PPi + AMP + L-Alanyl-tRNA in the cytosol. L-Alanine:tRNA(Ala) ligase (AMP-forming) (EC 6.1.1.7), no gene assigned.
- ATP + L-Arginine + H+ + tRNA(Arg) -> PPi + AMP + L-Arginyl-tRNA in the cytosol. L-Arginine:tRNA(Arg) ligase (AMP-forming) (EC 6.1.1.19), no gene assigned.
- ATP + H+ + L-Asparagine + tRNA(Asn) -> PPi + AMP + Asn-tRNA(Asn) in the cytosol. L-Asparagine:tRNA(Asn) ligase (AMP-forming) (EC 6.1.1.22), no gene assigned.
- ATP + H+ + L-Cysteine + tRNA(Cys) -> PPi + AMP + L-Cysteinyl-tRNA(Cys) in the cytosol. L-Cysteine:tRNA(Cys) ligase (AMP-forming) (EC 6.1.1.16), no gene assigned.
- ATP + L-Glutamine + H+ + tRNA(Gln) -> PPi + AMP + Gln-tRNA(Gln) in the cytosol. L-Glutamine:tRNA(Gln) ligase (AMP-forming) (EC 6.1.1.18), no gene assigned.
- ATP + Glycine + H+ + tRNA(Gly) -> PPi + AMP + Glycyl-tRNA(Gly) in the cytosol. Glycine:tRNA(Gly) ligase (AMP-forming) (EC 6.1.1.14), no gene assigned.
- ATP + H+ + L-Histidine + tRNA(His) -> PPi + AMP + L-Histidyl-tRNA(His) in the cytosol. L-Histidine:tRNA(His) ligase (AMP-forming) (EC 6.1.1.21), no gene assigned.
- ATP + H+ + L-Isoleucine + tRNA(Ile) -> PPi + AMP + L-Isoleucyl-tRNA(Ile) in the cytosol. L-Isoleucine:tRNA(Ile) ligase (AMP-forming) (EC 6.1.1.5), no gene assigned.
- ATP + H+ + L-Leucine + tRNA(Leu) -> PPi + AMP + L-Leucyl-tRNA in the cytosol. L-Leucine:tRNA(Leu) ligase (AMP-forming) (EC 6.1.1.4), no gene assigned.
- ATP + L-Methionine + H+ + tRNA(Met) -> PPi + AMP + L-Methionyl-tRNA in the cytosol. L-Methionine:tRNAMet ligase (AMP-forming) (EC 6.1.1.10), no gene assigned.
- ATP + L-Phenylalanine + H+ + tRNA(Phe) -> PPi + AMP + L-Phenylalanyl-tRNA(Phe) in the cytosol. L-Phenylalanine:tRNA(Ala) ligase (AMP-forming) (EC 6.1.1.20), no gene assigned.
- ATP + H+ + L-Proline + tRNA(Pro) -> PPi + AMP + L-Prolyl-tRNA(Pro) in the cytosol. L-Proline:tRNA(Pro) ligase (AMP-forming) (EC 6.1.1.15), no gene assigned.
- ATP + L-Serine + tRNA(Ser) -> PPi + AMP + L-Seryl-tRNA(Ser) in the cytosol. L-Serine:tRNA(Ser) ligase (AMP-forming) (EC 6.1.1.11), no gene assigned.
- ATP + L-Threonine + tRNA(Thr) -> PPi + AMP + L-Threonyl-tRNA(Thr) in the cytosol. L-Threonine:tRNA(Thr) ligase (AMP-forming) (EC 6.1.1.3), no gene assigned.
- ATP + L-Tryptophan + H+ + tRNA(Trp) -> PPi + AMP + L-Tryptophanyl-tRNA(Trp) in the cytosol. L-Tryptophan -tRNA(Trp) ligase (AMP-forming) (EC 6.1.1.2), no gene assigned.
- ATP + H+ + L-Valine + tRNA(Val) -> PPi + AMP + L-Valyl-tRNA(Val) in the cytosol. L-Valine:tRNAVal ligase (AMP-forming) (EC 6.1.1.9), no gene assigned.
- ATP + L-Aspartate + H+ + tRNA(Asp) -> PPi + AMP + L-Aspartyl-tRNA(Asp) in the cytosol. L-Aspartate:tRNA(Asp) ligase (AMP-forming) (EC 6.1.1.12, 6.1.1.23), no gene assigned.